Organism: Flavobacterium aurantiibacter. Proteins placed by automatic annotation (unreviewed entries).

Sub-pathway: adenosylcobalamin from cob(II)yrinate a,c-diamide
Step 2 of 7: corrinoid adenosyltransferase (EC 2.5.1.17). Genes: CHX27_14110 (A0A255ZDR2)
  2 cob(II)alamin + reduced [electron-transfer flavoprotein] + 2 ATP = 2 adenosylcob(III)alamin + 2 triphosphate + oxidized [electron-transfer flavoprotein] + 3 H(+) [RHEA:28671]
  2 cob(II)yrinate a,c diamide + reduced [electron-transfer flavoprotein] + 2 ATP = 2 adenosylcob(III)yrinate a,c-diamide + 2 triphosphate + oxidized [electron-transfer flavoprotein] + 3 H(+) [RHEA:11528]

Pathway: adenosylcobalamin biosynthesis (cofactor biosynthesis) in Flavobacterium aurantiibacter.
